Oxidative phosphorylation - Proteus sp. CD3
KEGG pathway prot00190
Organism: Proteus sp. CD3 (Prokaryotes > Bacteria > Enterobacteria > Proteus)
The steps and any description are KEGG's general ones. This genome's genes are matched to them by orthology.
Class: Metabolism > Energy metabolism

Reactions:
  Succinate + Quinone => Fumarate + Hydroquinone. Quinone + Succinate <=> Hydroquinone + Fumarate (R02164, EC 1.3.5.1). Catalysed by succinate dehydrogenase flavoprotein subunit: BTA34_04010; succinate dehydrogenase iron-sulfur subunit: BTA34_04015; succinate dehydrogenase cytochrome b subunit: BTA34_04000; succinate dehydrogenase membrane anchor subunit: BTA34_04005; succinate dehydrogenase flavoprotein subunit: BTA34_00950; succinate dehydrogenase iron-sulfur subunit: BTA34_00945; succinate dehydrogenase subunit C: BTA34_00940; succinate dehydrogenase subunit D: BTA34_00935.
  Ubiquinone + NADH + H+ => Ubiquinol + NAD+. Ubiquinone + NADH + H+ + 4 H+ <=> Ubiquinol + NAD+ + 4 H+ (R11945, EC 7.1.1.2). Catalysed by NADH-quinone oxidoreductase subunit A: BTA34_10465; NADH-quinone oxidoreductase subunit B: BTA34_10460; NADH-quinone oxidoreductase subunit E: BTA34_10450; NADH-quinone oxidoreductase subunit F: BTA34_10445; NADH-quinone oxidoreductase subunit G: BTA34_10440; NADH-quinone oxidoreductase subunit H: BTA34_10435; NADH-quinone oxidoreductase subunit I: BTA34_10430; NADH-quinone oxidoreductase subunit J: BTA34_10425; NADH-quinone oxidoreductase subunit K: BTA34_10420; NADH-quinone oxidoreductase subunit L: BTA34_10415; NADH-quinone oxidoreductase subunit M: BTA34_10410; NADH-quinone oxidoreductase subunit N: BTA34_10405; NADH-quinone oxidoreductase subunit C/D: BTA34_10455.

Other genes on the map:
  BTA34_05520: FAD-dependent oxidoreductase [K03885; EC 1.6.5.9]
  BTA34_02200: protoheme IX farnesyltransferase [K02257; EC 2.5.1.141]
  BTA34_02205: cytochrome o ubiquinol oxidase subunit IV [K02300]
  BTA34_02210: cytochrome o ubiquinol oxidase subunit III [K02299]
  BTA34_02215: cytochrome o ubiquinol oxidase subunit I [K02298; EC 7.1.1.3]
  BTA34_02220: cytochrome o ubiquinol oxidase subunit II [K02297; EC 7.1.1.3]
  BTA34_04040: cytochrome d terminal oxidase subunit 1 [K00425; EC 7.1.1.7]
  BTA34_08650: cytochrome ubiquinol oxidase subunit I [K00425; EC 7.1.1.7]
  BTA34_13720: cytochrome ubiquinol oxidase subunit I [K00425; EC 7.1.1.7]
  BTA34_04045: cytochrome d ubiquinol oxidase subunit II [K00426; EC 7.1.1.7]
  BTA34_08655: cytochrome d ubiquinol oxidase subunit II [K00426; EC 7.1.1.7]
  BTA34_13715: cytochrome d ubiquinol oxidase subunit II [K00426; EC 7.1.1.7]
  BTA34_04050: cyd operon protein YbgT [K00424; EC 7.1.1.7]
  BTA34_16620: F0F1 ATP synthase subunit alpha [K02111; EC 7.1.2.2, 7.2.2.1]
  BTA34_16630: F0F1 ATP synthase subunit beta [K02112; EC 7.1.2.2, 7.2.2.1]
  BTA34_16625: F0F1 ATP synthase subunit gamma [K02115]
  BTA34_16615: F0F1 ATP synthase subunit delta [K02113]
  atpC (BTA34_16635): F0F1 ATP synthase subunit epsilon [K02114]
  BTA34_16600: F0F1 ATP synthase subunit A [K02108]
  BTA34_16610: F0F1 ATP synthase subunit B [K02109]
  BTA34_16605: ATP F0F1 synthase subunit C [K02110]
  BTA34_00085: inorganic pyrophosphatase [K01507; EC 3.6.1.1]
  BTA34_07260: pyrophosphatase [K15986; EC 3.6.1.1]
  BTA34_09445: RNA degradosome polyphosphate kinase [K00937; EC 2.7.4.1]

Modules complete in this genome:
  Fumarate reductase, prokaryotes (M00150)
  Cytochrome bd ubiquinol oxidase (M00153)
  NADH:quinone oxidoreductase, prokaryotes (M00144)
  Succinate dehydrogenase, prokaryotes (M00149)
  Cytochrome o ubiquinol oxidase (M00417)
  F-type ATPase, prokaryotes and chloroplasts (M00157)
